A KEGG organism pathway
Organism: Loktanella salsilacus (Prokaryotes > Bacteria > Alphaproteobacteria > Loktanella)
The steps and any description are KEGG's general ones. This genome's genes are matched to them by orthology.

Reaction sequence 1:
1. Pyruvate + Thiamin diphosphate => 2-(alpha-Hydroxyethyl)thiamine diphosphate. Pyruvate + Thiamin diphosphate <=> 2-(alpha-Hydroxyethyl)thiamine diphosphate + CO2 (R00014, EC 1.2.4.1). Catalysed by pyruvate dehydrogenase E1 component subunit alpha: pdhA (KBK07_08400); pyruvate dehydrogenase E1 component subunit beta: KBK07_08405; pyruvate dehydrogenase E1 component: KBK07_16960.
2. 2-(alpha-Hydroxyethyl)thiamine diphosphate + Enzyme N6-(lipoyl)lysine <=> [Dihydrolipoyllysine-residue acetyltransferase] S-acetyldihydrolipoyllysine + Thiamin diphosphate (R03270, EC 1.2.4.1). Catalysed by pyruvate dehydrogenase E1 component subunit alpha: pdhA; pyruvate dehydrogenase E1 component subunit beta: KBK07_08405; pyruvate dehydrogenase E1 component: KBK07_16960.
3. [Dihydrolipoyllysine-residue acetyltransferase] S-acetyldihydrolipoyllysine => Acetyl-CoA + Enzyme N6-(dihydrolipoyl)lysine. Acetyl-CoA + Enzyme N6-(dihydrolipoyl)lysine <=> CoA + [Dihydrolipoyllysine-residue acetyltransferase] S-acetyldihydrolipoyllysine (R02569, EC 2.3.1.12). Catalysed by pyruvate dehydrogenase E2 component (dihydrolipoyllysine-residue acetyltransferase): KBK07_08410.
- Alternative to steps 1-3: Pyruvate => Acetyl-CoA. Pyruvate + CoA + NAD+ <=> Acetyl-CoA + CO2 + NADH + H+ (R00209, EC 1.2.1.104). Catalysed by pyruvate dehydrogenase E1 component subunit alpha: pdhA; pyruvate dehydrogenase E1 component subunit beta: KBK07_08405; pyruvate dehydrogenase E1 component: KBK07_16960; dihydrolipoyl dehydrogenase: lpdA (KBK07_01360), lpdA (KBK07_05700); pyruvate dehydrogenase E2 component (dihydrolipoyllysine-residue acetyltransferase): KBK07_08410.
4. Enzyme N6-(dihydrolipoyl)lysine <=> Enzyme N6-(lipoyl)lysine. Enzyme N6-(dihydrolipoyl)lysine + NAD+ <=> Enzyme N6-(lipoyl)lysine + NADH + H+ (R07618, EC 1.8.1.4). Catalysed by dihydrolipoyl dehydrogenase: lpdA.

Reaction sequence 2:
1. Octanoyl-[acp] => [Lipoyl-carrier protein E2]-N6-octanoyl-L-lysine. Octanoyl-[acp] + Lipoyl-carrier protein E2 <=> [Lipoyl-carrier protein E2]-N6-octanoyl-L-lysine + Acyl-carrier protein (R12427, EC 2.3.1.181). Catalysed by lipoyl(octanoyl) transferase: lipB (KBK07_10110).
2. [Lipoyl-carrier protein E2]-N6-octanoyl-L-lysine => Enzyme N6-(dihydrolipoyl)lysine. [Lipoyl-carrier protein E2]-N6-octanoyl-L-lysine + [Fe-S] cluster scaffold protein carrying a [4Fe-4S]2+ cluster + 2 S-Adenosyl-L-methionine + 2 Reduced [2Fe-2S] ferredoxin + 8 H+ <=> Enzyme N6-(dihydrolipoyl)lysine + [Fe-S] cluster scaffold protein + 2 Hydrogen sulfide + 4 Fe2+ + 2 L-Methionine + 2 5'-Deoxyadenosine + 2 Oxidized [2Fe-2S] ferredoxin (R12423, EC 2.8.1.8). Catalysed by lipoyl synthase: lipA (KBK07_06805).
3. From the substrate of step 1: Octanoyl-[acp] => [Glycine cleavage system H]-N6-octanoyl-L-lysine. Octanoyl-[acp] + Glycine cleavage system H <=> [Glycine cleavage system H]-N6-octanoyl-L-lysine + Acyl-carrier protein (R12428, EC 2.3.1.181). Catalysed by lipoyl(octanoyl) transferase: lipB.
4. [Glycine cleavage system H]-N6-octanoyl-L-lysine => Dihydrolipoylprotein. [Glycine cleavage system H]-N6-octanoyl-L-lysine + [Fe-S] cluster scaffold protein carrying a [4Fe-4S]2+ cluster + 2 S-Adenosyl-L-methionine + 2 Reduced [2Fe-2S] ferredoxin + 8 H+ <=> Dihydrolipoylprotein + [Fe-S] cluster scaffold protein + 2 Hydrogen sulfide + 4 Fe2+ + 2 L-Methionine + 2 5'-Deoxyadenosine + 2 Oxidized [2Fe-2S] ferredoxin (R12424, EC 2.8.1.8). Catalysed by lipoyl synthase: lipA.

Further reactions:
- Dihydrolipoylprotein <=> Lipoylprotein. Dihydrolipoylprotein + NAD+ <=> Lipoylprotein + NADH + H+ (R03815, EC 1.8.1.4). Catalysed by dihydrolipoyl dehydrogenase: lpdA.
- 2-Oxoglutarate + Thiamin diphosphate => 3-Carboxy-1-hydroxypropyl-ThPP. 2-Oxoglutarate + Thiamin diphosphate <=> 3-Carboxy-1-hydroxypropyl-ThPP + CO2 (R00621, EC 1.2.4.2). Catalysed by 2-oxoglutarate dehydrogenase E1 component: KBK07_01375.
- 3-Carboxy-1-hydroxypropyl-ThPP + Enzyme N6-(lipoyl)lysine <=> [Dihydrolipoyllysine-residue succinyltransferase] S-succinyldihydrolipoyllysine + Thiamin diphosphate (R03316, EC 1.2.4.2). Catalysed by 2-oxoglutarate dehydrogenase E1 component: KBK07_01375.
- [Dihydrolipoyllysine-residue succinyltransferase] S-glutaryldihydrolipoyllysine => Enzyme N6-(dihydrolipoyl)lysine + Glutaryl-CoA. Glutaryl-CoA + Enzyme N6-(dihydrolipoyl)lysine <=> CoA + [Dihydrolipoyllysine-residue succinyltransferase] S-glutaryldihydrolipoyllysine (R02571, EC 2.3.1.61). Catalysed by 2-oxoglutarate dehydrogenase E2 component (dihydrolipoamide succinyltransferase): odhB (KBK07_01370).
- [Dihydrolipoyllysine-residue succinyltransferase] S-succinyldihydrolipoyllysine => Succinyl-CoA + Enzyme N6-(dihydrolipoyl)lysine. Succinyl-CoA + Enzyme N6-(dihydrolipoyl)lysine <=> CoA + [Dihydrolipoyllysine-residue succinyltransferase] S-succinyldihydrolipoyllysine (R02570, EC 2.3.1.61). Catalysed by 2-oxoglutarate dehydrogenase E2 component (dihydrolipoamide succinyltransferase): odhB.

Other genes on the map:
- gcvH (KBK07_13315): glycine cleavage system protein GcvH [K02437]

Name of this pathway: Lipoic acid metabolism - Loktanella salsilacus
KEGG pathway lsal00785
Class: Metabolism > Metabolism of cofactors and vitamins

Modules complete in this genome:
- Pyruvate oxidation, pyruvate => acetyl-CoA (M00307)
- Lipoic acid biosynthesis, plants and bacteria, octanoyl-ACP => dihydrolipoyl-E2/H (M00881)
